Organism: Marixanthomonas spongiae. Proteins placed by automatic annotation (unreviewed entries).

Sub-pathway: protein N(6)-(lipoyl)lysine from octanoyl-[acyl-carrier-protein]
Step 1 of 2: lipoyl(octanoyl) transferase (EC 2.3.1.181). Genes: lipB (DDV96_15275, A0A2U0HTL3)
  octanoyl-[ACP] + L-lysyl-[protein] = N(6)-octanoyl-L-lysyl-[protein] + holo-[ACP] + H(+) [RHEA:17665]
Step 2 of 2: lipoyl synthase (EC 2.8.1.8). Genes: lipA (DDV96_00245, A0A2U0I7D9)
  [[Fe-S] cluster scaffold protein carrying a second [4Fe-4S](2+) cluster] + N(6)-octanoyl-L-lysyl-[protein] + 2 oxidized [2Fe-2S]-[ferredoxin] + 2 S-adenosyl-L-methionine + 4 H(+) = [[Fe-S] cluster scaffold protein] + N(6)-[(R)-dihydrolipoyl]-L-lysyl-[protein] + 4 Fe(3+) + 2 hydrogen sulfide + 2 5'-deoxyadenosine + 2 L-methionine + 2 reduced [2Fe-2S]-[ferredoxin] [RHEA:16585]

Pathway: protein lipoylation via endogenous pathway (protein modification) in Marixanthomonas spongiae.
